C1QTNF8
Organism: Callithrix jacchus

Receptors in cell-cell communication lists:
1. RXFP1: listed by ConnectomeDB2025; inferred from the human pair; PMID 24014093